Organism: Arabidopsis thaliana
Source: MapMan bin assignment (PLAZA 5.0)

Genes assigned to this bin (1):
- ESP

MapMan bin: Cell cycle organisation > mitosis and meiosis > sister chromatid separation > cohesin dissociation > separase (ESP1)
Identifier: 13.3.4.4.3
Parent bin: Cell cycle organisation > mitosis and meiosis > sister chromatid separation > cohesin dissociation
